A KEGG organism pathway
Organism: Polystyrenella longa (Prokaryotes > Bacteria > Planctomycetota > Polystyrenella)
Genes are placed on KEGG's reference pathway by orthology. The organism may not use every step.
Only part of this genome's gene assignments is listed here.

[Reactions]
Lactoyl-CoA => (S)-Lactate. Lactoyl-CoA + Acetate <=> (S)-Lactate + Acetyl-CoA (R05508, EC 2.8.3.1). Catalysed by propionate CoA-transferase: ydiF (Pla110_28290).

Name of this pathway: Styrene degradation - Polystyrenella longa
KEGG pathway plon00643
Class: Metabolism > Xenobiotics biodegradation and metabolism
